Lipoic acid metabolism - Paraburkholderia sp. SOS3
KEGG pathway para00785
Organism: Paraburkholderia sp. SOS3 (Prokaryotes > Bacteria > Betaproteobacteria > Paraburkholderia)
Genes are placed on KEGG's reference pathway by orthology. The organism may not use every step.
Only part of this genome's gene assignments is listed here.
Class: Metabolism > Metabolism of cofactors and vitamins

[Pyruvate oxidation, pyruvate => acetyl-CoA (module M00307, complete in this genome)]
1) Pyruvate + Thiamin diphosphate => 2-(alpha-Hydroxyethyl)thiamine diphosphate. Pyruvate + Thiamin diphosphate <=> 2-(alpha-Hydroxyethyl)thiamine diphosphate + CO2 (R00014, EC 1.2.4.1). Catalysed by pyruvate dehydrogenase E1 component: BTO02_09010, BTO02_11840.
2) 2-(alpha-Hydroxyethyl)thiamine diphosphate + Enzyme N6-(lipoyl)lysine <=> [Dihydrolipoyllysine-residue acetyltransferase] S-acetyldihydrolipoyllysine + Thiamin diphosphate (R03270, EC 1.2.4.1). Catalysed by pyruvate dehydrogenase E1 component: BTO02_09010, BTO02_11840.
3) [Dihydrolipoyllysine-residue acetyltransferase] S-acetyldihydrolipoyllysine => Acetyl-CoA + Enzyme N6-(dihydrolipoyl)lysine. Acetyl-CoA + Enzyme N6-(dihydrolipoyl)lysine <=> CoA + [Dihydrolipoyllysine-residue acetyltransferase] S-acetyldihydrolipoyllysine (R02569, EC 2.3.1.12). Catalysed by pyruvate dehydrogenase E2 component (dihydrolipoyllysine-residue acetyltransferase): BTO02_09015, BTO02_32410.
* Alternative to steps 1-3: Pyruvate => Acetyl-CoA. Pyruvate + CoA + NAD+ <=> Acetyl-CoA + CO2 + NADH + H+ (R00209, EC 1.2.1.104). Catalysed by pyruvate dehydrogenase E1 component: BTO02_09010, BTO02_11840; dihydrolipoyl dehydrogenase: BTO02_09020, BTO02_13295, BTO02_31100; pyruvate dehydrogenase E2 component (dihydrolipoyllysine-residue acetyltransferase): BTO02_09015, BTO02_32410.
4) Enzyme N6-(dihydrolipoyl)lysine <=> Enzyme N6-(lipoyl)lysine. Enzyme N6-(dihydrolipoyl)lysine + NAD+ <=> Enzyme N6-(lipoyl)lysine + NADH + H+ (R07618, EC 1.8.1.4). Catalysed by dihydrolipoyl dehydrogenase: BTO02_09020, BTO02_13295, BTO02_31100.

[Lipoic acid biosynthesis, plants and bacteria, octanoyl-ACP => dihydrolipoyl-E2/H (module M00881, complete in this genome)]
1) Octanoyl-[acp] => [Lipoyl-carrier protein E2]-N6-octanoyl-L-lysine. Octanoyl-[acp] + Lipoyl-carrier protein E2 <=> [Lipoyl-carrier protein E2]-N6-octanoyl-L-lysine + Acyl-carrier protein (R12427, EC 2.3.1.181). Catalysed by lipoyl(octanoyl) transferase: BTO02_02295.
2) [Lipoyl-carrier protein E2]-N6-octanoyl-L-lysine => Enzyme N6-(dihydrolipoyl)lysine. [Lipoyl-carrier protein E2]-N6-octanoyl-L-lysine + [Fe-S] cluster scaffold protein carrying a [4Fe-4S]2+ cluster + 2 S-Adenosyl-L-methionine + 2 Reduced [2Fe-2S] ferredoxin + 8 H+ <=> Enzyme N6-(dihydrolipoyl)lysine + [Fe-S] cluster scaffold protein + 2 Hydrogen sulfide + 4 Fe2+ + 2 L-Methionine + 2 5'-Deoxyadenosine + 2 Oxidized [2Fe-2S] ferredoxin (R12423, EC 2.8.1.8). Catalysed by lipoyl synthase: BTO02_02300, BTO02_32405.
3) From the substrate of step 1: Octanoyl-[acp] => [Glycine cleavage system H]-N6-octanoyl-L-lysine. Octanoyl-[acp] + Glycine cleavage system H <=> [Glycine cleavage system H]-N6-octanoyl-L-lysine + Acyl-carrier protein (R12428, EC 2.3.1.181). Catalysed by lipoyl(octanoyl) transferase: BTO02_02295.
4) [Glycine cleavage system H]-N6-octanoyl-L-lysine => Dihydrolipoylprotein. [Glycine cleavage system H]-N6-octanoyl-L-lysine + [Fe-S] cluster scaffold protein carrying a [4Fe-4S]2+ cluster + 2 S-Adenosyl-L-methionine + 2 Reduced [2Fe-2S] ferredoxin + 8 H+ <=> Dihydrolipoylprotein + [Fe-S] cluster scaffold protein + 2 Hydrogen sulfide + 4 Fe2+ + 2 L-Methionine + 2 5'-Deoxyadenosine + 2 Oxidized [2Fe-2S] ferredoxin (R12424, EC 2.8.1.8). Catalysed by lipoyl synthase: BTO02_02300, BTO02_32405.

[Glycine cleavage system (module M00621, complete in this genome)]
1) Glycine + Lipoylprotein <=> [Protein]-S8-aminomethyldihydrolipoyllysine + CO2 (R03425, EC 1.4.4.2). Catalysed by glycine cleavage system P protein (glycine dehydrogenase): BTO02_00300.
2) [Protein]-S8-aminomethyldihydrolipoyllysine + Tetrahydrofolate <=> Dihydrolipoylprotein + 5,10-Methylenetetrahydrofolate + Ammonia (R04125, EC 2.1.2.10). Catalysed by glycine cleavage system T protein (aminomethyltransferase): BTO02_00310.
3) Dihydrolipoylprotein <=> Lipoylprotein. Dihydrolipoylprotein + NAD+ <=> Lipoylprotein + NADH + H+ (R03815, EC 1.8.1.4). Catalysed by dihydrolipoyl dehydrogenase: BTO02_09020, BTO02_13295, BTO02_31100.
4) From the substrate of step 2: Glycine + Tetrahydrofolate => Ammonia + 5,10-Methylenetetrahydrofolate. Glycine + Tetrahydrofolate + NAD+ <=> 5,10-Methylenetetrahydrofolate + Ammonia + CO2 + NADH + H+ (R01221, EC 1.4.1.27). Catalysed by glycine cleavage system P protein (glycine dehydrogenase): BTO02_00300; dihydrolipoyl dehydrogenase: BTO02_09020, BTO02_13295, BTO02_31100; glycine cleavage system T protein (aminomethyltransferase): BTO02_00310; glycine cleavage system H protein: BTO02_00305.

[Further reactions]
* 2-Oxoglutarate + Thiamin diphosphate => 3-Carboxy-1-hydroxypropyl-ThPP. 2-Oxoglutarate + Thiamin diphosphate <=> 3-Carboxy-1-hydroxypropyl-ThPP + CO2 (R00621, EC 1.2.4.2). Catalysed by 2-oxoglutarate dehydrogenase E1 component: BTO02_13305.
* 3-Carboxy-1-hydroxypropyl-ThPP + Enzyme N6-(lipoyl)lysine <=> [Dihydrolipoyllysine-residue succinyltransferase] S-succinyldihydrolipoyllysine + Thiamin diphosphate (R03316, EC 1.2.4.2). Catalysed by 2-oxoglutarate dehydrogenase E1 component: BTO02_13305.
* [Dihydrolipoyllysine-residue succinyltransferase] S-glutaryldihydrolipoyllysine => Enzyme N6-(dihydrolipoyl)lysine + Glutaryl-CoA. Glutaryl-CoA + Enzyme N6-(dihydrolipoyl)lysine <=> CoA + [Dihydrolipoyllysine-residue succinyltransferase] S-glutaryldihydrolipoyllysine (R02571, EC 2.3.1.61). Catalysed by 2-oxoglutarate dehydrogenase E2 component (dihydrolipoamide succinyltransferase): BTO02_13300.
* [Dihydrolipoyllysine-residue succinyltransferase] S-succinyldihydrolipoyllysine => Succinyl-CoA + Enzyme N6-(dihydrolipoyl)lysine. Succinyl-CoA + Enzyme N6-(dihydrolipoyl)lysine <=> CoA + [Dihydrolipoyllysine-residue succinyltransferase] S-succinyldihydrolipoyllysine (R02570, EC 2.3.1.61). Catalysed by 2-oxoglutarate dehydrogenase E2 component (dihydrolipoamide succinyltransferase): BTO02_13300.

[Modules complete in this genome]
* Glycine cleavage system (M00621)
* Pyruvate oxidation, pyruvate => acetyl-CoA (M00307)
* Lipoic acid biosynthesis, plants and bacteria, octanoyl-ACP => dihydrolipoyl-E2/H (M00881)
